Organism: Sequoiadendron giganteum
Source: MapMan bin assignment (PLAZA 5.0)

Genes assigned to this bin (1):
- SEGI_17973

MapMan bin: DNA damage response > base excision repair (BER) > flap structure-specific endonuclease (FEN1)
Identifier: 14.5.8
Parent bin: DNA damage response > base excision repair (BER)
